Regulon: Cagra.3356s0092 targets
Species: Capsella grandiflora
Database: PlantRegMap
Method: promoter scan with the factor's binding motif, no further support

Genes with the motif in their promoter (491):
Cagra.0821s0004, Cagra.1968s0035, Cagra.1595s0003, Cagra.23907s0008, Cagra.0380s0025, Cagra.2920s0004, Cagra.1671s0106, Cagra.0757s0005, Cagra.4627s0002, Cagra.0050s0057, Cagra.0664s0059, Cagra.0003s0004, Cagra.0551s0042, Cagra.27435s0001, Cagra.1626s0012, Cagra.2793s0002, Cagra.0316s0048, Cagra.13393s0001, Cagra.0342s0015, Cagra.0551s0058, Cagra.1671s0055, Cagra.0239s0023, Cagra.0542s0019, Cagra.4205s0007, Cagra.0698s0028,
Cagra.4354s0022, Cagra.10304s0009, Cagra.3136s0001, Cagra.4444s0001, Cagra.1225s0100, Cagra.0635s0043, Cagra.5163s0015, Cagra.4622s0011, Cagra.24786s0003, Cagra.0990s0001, Cagra.7354s0004, Cagra.1211s0005, Cagra.0629s0025, Cagra.0495s0027, Cagra.15036s0054, Cagra.4082s0026, Cagra.4960s0002, Cagra.0917s0020, Cagra.7793s0004, Cagra.23981s0002, Cagra.3930s0005, Cagra.24333s0004, Cagra.1912s0007, Cagra.2097s0024, Cagra.0050s0007,
Cagra.29035s0001, Cagra.1671s0370, Cagra.4734s0007, Cagra.3125s0002, Cagra.2175s0027, Cagra.1401s0001, Cagra.1725s0122, Cagra.1105s0005, Cagra.14002s0008, Cagra.8472s0005, Cagra.1361s0066, Cagra.5647s0047, Cagra.0551s0057, Cagra.1671s0225, Cagra.1232s0017, Cagra.13424s0002, Cagra.3138s0009, Cagra.0824s0100, Cagra.6207s0003, Cagra.0154s0021, Cagra.1681s0041, Cagra.9801s0015, Cagra.0007s0013, Cagra.0448s0017, Cagra.0450s0005,
Cagra.9566s0003, Cagra.0255s0039, Cagra.0684s0010, Cagra.1535s0008, Cagra.6624s0012, Cagra.0926s0003, Cagra.0450s0006, Cagra.5478s0006, Cagra.21133s0001, Cagra.1508s0112, Cagra.6594s0006, Cagra.3501s0022, Cagra.2848s0064, Cagra.2381s0010, Cagra.23907s0009, Cagra.0104s0029, Cagra.0053s0024, Cagra.2064s0005, Cagra.2564s0032, Cagra.1671s0371, Cagra.26506s0001, Cagra.6133s0004, Cagra.1645s0001, Cagra.0578s0009, Cagra.2637s0004,
Cagra.0026s0019, Cagra.0004s0024, Cagra.2098s0081, Cagra.1194s0064, Cagra.1361s0058, Cagra.5497s0014, Cagra.13895s0002, Cagra.0805s0009, Cagra.1013s0025, Cagra.1595s0015, Cagra.3704s0004, Cagra.1131s0016, Cagra.2762s0001, Cagra.0447s0001, Cagra.1772s0015, Cagra.2766s0001, Cagra.0698s0029, Cagra.5742s0014, Cagra.11446s0001, Cagra.10726s0006, Cagra.12804s0009, Cagra.0239s0052, Cagra.0578s0041, Cagra.1626s0025, Cagra.0891s0029,
Cagra.0635s0023, Cagra.1125s0019, Cagra.3583s0001, Cagra.4273s0004, Cagra.2460s0018, Cagra.0495s0028, Cagra.1085s0040, Cagra.1561s0024, Cagra.2897s0014, Cagra.1136s0012, Cagra.1504s0051, Cagra.0535s0006, Cagra.1671s0054, Cagra.0381s0006, Cagra.1659s0014, Cagra.4091s0006, Cagra.5180s0003, Cagra.1508s0080, Cagra.3166s0037, Cagra.2281s0026, Cagra.3501s0021, Cagra.0381s0013, Cagra.1517s0013, Cagra.11695s0002, Cagra.2564s0017,
Cagra.5172s0004, Cagra.3501s0152, Cagra.3706s0017, Cagra.13766s0001, Cagra.2238s0087, Cagra.0568s0180, Cagra.0612s0026, Cagra.3823s0003, Cagra.1777s0032, Cagra.0569s0010, Cagra.1262s0022, Cagra.4003s0016, Cagra.0147s0053, Cagra.0448s0015, Cagra.3346s0027, Cagra.1100s0004, Cagra.1655s0009, Cagra.5476s0003, Cagra.4395s0196, Cagra.4456s0006, Cagra.0380s0060, Cagra.0157s0001, Cagra.1629s0089, Cagra.2350s0031, Cagra.24333s0005,
Cagra.5534s0002, Cagra.0716s0073, Cagra.1317s0041, Cagra.25917s0002, Cagra.4091s0021, Cagra.2471s0022, Cagra.1655s0034, Cagra.0891s0010, Cagra.0926s0114, Cagra.2350s0084, Cagra.0570s0017, Cagra.13025s0012, Cagra.1671s0191, Cagra.2471s0018, Cagra.6133s0030, Cagra.0792s0005, Cagra.2805s0001, Cagra.3126s0022, Cagra.6133s0011, Cagra.21441s0001, Cagra.1211s0003, Cagra.0787s0014, Cagra.2636s0020, Cagra.4003s0007, Cagra.0218s0005,
Cagra.0050s0121, Cagra.4354s0002, Cagra.0578s0079, Cagra.0922s0002, Cagra.1508s0073, Cagra.17176s0001, Cagra.1183s0007, Cagra.1062s0035, Cagra.0218s0004, Cagra.2346s0022, Cagra.2350s0072, Cagra.0891s0033, Cagra.1194s0054, Cagra.15036s0015, Cagra.9801s0017, Cagra.0578s0055, Cagra.1189s0046, Cagra.0495s0067, Cagra.0380s0030, Cagra.2350s0065, Cagra.0120s0001, Cagra.4222s0005, Cagra.0684s0011, Cagra.4091s0012, Cagra.0404s0003,
Cagra.4714s0001, Cagra.1195s0004, Cagra.1670s0023, Cagra.2179s0023, Cagra.2300s0003, Cagra.10840s0025, Cagra.2175s0005, Cagra.9536s0003, Cagra.1365s0064, Cagra.0570s0034, Cagra.0484s0006, Cagra.5647s0046, Cagra.1398s0044, Cagra.3271s0009, Cagra.2516s0024, Cagra.2864s0004, Cagra.15225s0003, Cagra.18586s0001, Cagra.0914s0013, Cagra.0926s0056, Cagra.8874s0001, Cagra.1036s0003, Cagra.3527s0002, Cagra.0094s0020, Cagra.1626s0024,
Cagra.0792s0006, Cagra.4354s0009, Cagra.2920s0006, Cagra.1361s0044, Cagra.6777s0007, Cagra.1008s0004, Cagra.2662s0007, Cagra.0894s0013, Cagra.0167s0007, Cagra.2374s0066, Cagra.3782s0015, Cagra.1873s0012, Cagra.2236s0008, Cagra.0684s0030, Cagra.1642s0058, Cagra.0926s0012, Cagra.8477s0008, Cagra.1696s0017, Cagra.3449s0002, Cagra.4497s0010, Cagra.2692s0009, Cagra.0568s0213, Cagra.0897s0030, Cagra.2848s0057, Cagra.2026s0003,
Cagra.13063s0001, Cagra.14873s0002, Cagra.1013s0065, Cagra.1681s0042, Cagra.0096s0020, Cagra.22666s0002, Cagra.1111s0004, Cagra.4395s0126, Cagra.25653s0001, Cagra.1183s0001, Cagra.1981s0035, Cagra.2026s0006, Cagra.12215s0003, Cagra.2653s0001, Cagra.1671s0226, Cagra.1671s0200, Cagra.19052s0001, Cagra.2350s0012, Cagra.0736s0018, Cagra.10399s0006, Cagra.0248s0056, Cagra.2961s0041, Cagra.3782s0014, Cagra.0448s0045, Cagra.22079s0001,
Cagra.1085s0048, Cagra.1080s0016, Cagra.4348s0008, Cagra.0094s0027, Cagra.0769s0003, Cagra.0860s0007, Cagra.3849s0002, Cagra.1952s0002, Cagra.3373s0019, Cagra.0568s0061, Cagra.3166s0055, Cagra.2181s0003, Cagra.4395s0099, Cagra.5070s0019, Cagra.9457s0001, Cagra.0716s0009, Cagra.10726s0004, Cagra.0799s0114, Cagra.2111s0001, Cagra.2767s0002, Cagra.4044s0001, Cagra.0154s0015, Cagra.1696s0020, Cagra.3262s0016, Cagra.0712s0035,
Cagra.0342s0045, Cagra.0888s0009, Cagra.9553s0009, Cagra.0228s0039, Cagra.5414s0005, Cagra.0007s0014, Cagra.6152s0006, Cagra.0799s0032, Cagra.28063s0002, Cagra.6594s0005, Cagra.1671s0118, Cagra.5928s0001, Cagra.1226s0092, Cagra.8372s0013, Cagra.0402s0067, Cagra.4909s0028, Cagra.9701s0003, Cagra.4877s0001, Cagra.3631s0008, Cagra.1914s0010, Cagra.0716s0032, Cagra.4006s0006, Cagra.0690s0052, Cagra.4908s0001, Cagra.6624s0041,
Cagra.6845s0024, Cagra.4003s0036, Cagra.2310s0019, Cagra.0751s0032, Cagra.2864s0005, Cagra.1131s0015, Cagra.0094s0028, Cagra.0635s0003, Cagra.6133s0005, Cagra.4395s0096, Cagra.0664s0004, Cagra.1183s0004, Cagra.1725s0073, Cagra.0824s0120, Cagra.3373s0024, Cagra.3501s0031, Cagra.0796s0012, Cagra.25505s0001, Cagra.0084s0022, Cagra.1561s0025, Cagra.20132s0006, Cagra.0860s0011, Cagra.3055s0012, Cagra.1725s0006, Cagra.20893s0003,
Cagra.0736s0027, Cagra.0926s0058, Cagra.3055s0015, Cagra.0568s0107, Cagra.10427s0010, Cagra.1398s0026, Cagra.4169s0008, Cagra.0605s0023, Cagra.3691s0003, Cagra.0104s0005, Cagra.13895s0003, Cagra.12924s0002, Cagra.14795s0001, Cagra.3132s0017, Cagra.3957s0007, Cagra.0248s0011, Cagra.4003s0002, Cagra.3271s0006, Cagra.0596s0013, Cagra.1787s0004, Cagra.0683s0008, Cagra.0753s0033, Cagra.0701s0008, Cagra.1232s0016, Cagra.3356s0014,
Cagra.1704s0001, Cagra.0891s0002, Cagra.13726s0002, Cagra.1517s0023, Cagra.2597s0001, Cagra.0050s0037, Cagra.5414s0030, Cagra.1365s0031, Cagra.5868s0001, Cagra.0834s0003, Cagra.0043s0026, Cagra.1136s0013, Cagra.19628s0001, Cagra.0605s0059, Cagra.12364s0002, Cagra.5497s0025, Cagra.12804s0004, Cagra.5905s0012, Cagra.5224s0004, Cagra.0248s0087, Cagra.13365s0003, Cagra.0799s0067, Cagra.27443s0001, Cagra.16662s0003, Cagra.3954s0023,
Cagra.1681s0009, Cagra.1891s0025, Cagra.0139s0005, Cagra.0643s0001, Cagra.2714s0002, Cagra.1968s0009, Cagra.7352s0013, Cagra.1702s0002, Cagra.0686s0058, Cagra.1226s0006, Cagra.20893s0006, Cagra.4327s0008, Cagra.1642s0069, Cagra.0182s0002, Cagra.6704s0002, Cagra.2991s0032, Cagra.2622s0046, Cagra.15036s0014, Cagra.2641s0018, Cagra.1704s0002, Cagra.0799s0113, Cagra.0897s0090, Cagra.1301s0005, Cagra.0645s0010, Cagra.11433s0001,
Cagra.0110s0010, Cagra.8284s0001, Cagra.3651s0002, Cagra.2913s0003, Cagra.1772s0014, Cagra.28935s0001, Cagra.1671s0190, Cagra.6296s0003, Cagra.1884s0004, Cagra.0666s0017, Cagra.1100s0006, Cagra.1361s0061, Cagra.0248s0135, Cagra.2337s0007, Cagra.5301s0001, Cagra.0534s0030, Cagra.0228s0022, Cagra.1192s0001, Cagra.2310s0020, Cagra.2440s0001, Cagra.0147s0062, Cagra.14149s0004, Cagra.0316s0020, Cagra.0534s0031, Cagra.1226s0079,
Cagra.20949s0001, Cagra.2097s0032, Cagra.4396s0034, Cagra.1626s0013, Cagra.0096s0088, Cagra.14976s0001, Cagra.3528s0011, Cagra.5058s0011, Cagra.1508s0145, Cagra.2641s0017, Cagra.3706s0048, Cagra.1671s0275, Cagra.0684s0015, Cagra.1671s0197, Cagra.4586s0006, Cagra.0179s0016
